MapMan bin: Protein homeostasis > ubiquitin-proteasome system > membrane-associated protein degradation > ER-associated protein degradation (ERAD) > HRD1 E3 ubiquitin ligase complex > E2 ubiquitin-conjugating component Ubc7/13/14
Species: Brassica oleracea
Database: MapMan bin assignment (PLAZA 5.0)
Identifier: 19.2.4.2.1.2
Parent bin: Protein homeostasis > ubiquitin-proteasome system > membrane-associated protein degradation > ER-associated protein degradation (ERAD) > HRD1 E3 ubiquitin ligase complex

Genes assigned to this bin (5):
- BolC2t07359H
- BolC4t25266H
- BolC6t37461H
- BolC8t50676H
- BolC9t58017H
